Pathway: Cobalamin transport and metabolism - Ensifer canadensis
KEGG pathway ecaa04980
Organism: Ensifer canadensis (Prokaryotes > Bacteria > Alphaproteobacteria > Ensifer)
The steps and any description are KEGG's general ones. This genome's genes are matched to them by orthology.
Class: Organismal Systems > Digestive system

Interactions and regulation (reference wiring, genes placed by orthology)
  Key: -> activation, -| inhibition, => induced expression, =| repressed expression, --- binding, -+- dissociation, ..> indirect effect, -/- lost interaction, ... state change.
  J3R84_14135 [MMAB] -> Cob(II)alamin (binding/association)
  Cobamide coenzyme -> scpA

Genes
  J3R84_14135: cob(I)yrinic acid a,c-diamide adenosyltransferase [K00798; EC 2.5.1.17]
  scpA (J3R84_23160): methylmalonyl-CoA mutase [K01847; EC 5.4.99.2]
  bmt (J3R84_08935): betaine--homocysteine S-methyltransferase [K00548; EC 2.1.1.13]
  J3R84_09040: methyltetrahydrofolate cobalamin methyltransferase [K00548; EC 2.1.1.13]
  metH (J3R84_16110): methionine synthase [K00548; EC 2.1.1.13]
